Glutathione metabolism - Vibrio tubiashii
KEGG pathway vtu00480
Organism: Vibrio tubiashii (Prokaryotes > Bacteria > other Gammaproteobacteria > Vibrio)
The steps and any description are KEGG's general ones. This genome's genes are matched to them by orthology.
Only part of this genome's gene assignments is listed here.
Class: Metabolism > Metabolism of other amino acids

[Glutathione biosynthesis, glutamate => glutathione (module M00118, complete in this genome)]
1. L-Glutamate => gamma-L-Glutamyl-L-cysteine. ATP + L-Glutamate + L-Cysteine <=> ADP + Orthophosphate + gamma-L-Glutamyl-L-cysteine (R00894, EC 6.3.2.2). Catalysed by glutamate---cysteine ligase: IX91_13120; glutamate---cysteine ligase / carboxylate-amine ligase: IX91_24665.
2. gamma-L-Glutamyl-L-cysteine => Glutathione. ATP + gamma-L-Glutamyl-L-cysteine + Glycine <=> ADP + Orthophosphate + Glutathione (R00497, EC 6.3.2.3). Catalysed by glutathione synthase: IX91_01815.

[Further reactions]
- 5-Oxoproline => L-Glutamate. ATP + 5-Oxoproline + 2 H2O <=> ADP + Orthophosphate + L-Glutamate (R00251, EC 3.5.2.9). Catalysed by 5-oxoprolinase (ATP-hydrolysing) subunit A: IX91_19920; 5-oxoprolinase (ATP-hydrolysing) subunit C: IX91_19930.
- NADPH + Glutathione disulfide => NADP+ + Glutathione. 2 Glutathione + NADP+ <=> Glutathione disulfide + NADPH + H+ (R00115, EC 1.8.1.7). Catalysed by glutathione reductase (NADPH): IX91_14940.
- Glutathione => Cys-Gly + L-Glutamate. Glutathione + H2O <=> Cys-Gly + L-Glutamate (R00494, EC 3.4.19.13). Catalysed by gamma-glutamyltranspeptidase / glutathione hydrolase: IX91_14885.
- Cys-Gly => Glycine + L-Cysteine. Cys-Gly + H2O <=> L-Cysteine + Glycine (R00899, EC 3.4.11.1, 3.4.11.2, 3.4.11.23, 3.4.13.-). Catalysed by leucyl aminopeptidase: IX91_13240; aminopeptidase N: pepN (IX91_07410); dipeptidase D: IX91_12025; PepB aminopeptidase: IX91_02965.
- Glutathione + L-Amino acid => (5-L-Glutamyl)-L-amino acid + Cys-Gly. Glutathione + L-Amino acid <=> Cys-Gly + (5-L-Glutamyl)-L-amino acid (R01262, EC 2.3.2.2). Catalysed by gamma-glutamyltranspeptidase / glutathione hydrolase: IX91_14885.
- RX + Glutathione => R-S-Glutathione. RX + Glutathione <=> Halide + R-S-Glutathione (R03522, EC 2.5.1.18). Catalysed by glutathione S-transferase: IX91_14935, IX91_17650, IX91_18555, IX91_20295, IX91_22590.
- R-S-Glutathione => R-S-Cysteinylglycine + L-Glutamate. R-S-Glutathione + H2O <=> R-S-Cysteinylglycine + L-Glutamate (R03916, EC 2.3.2.2). Catalysed by gamma-glutamyltranspeptidase / glutathione hydrolase: IX91_14885.
- R-S-Cysteinylglycine => S-Substituted L-cysteine + Glycine. R-S-Cysteinylglycine + H2O <=> S-Substituted L-cysteine + Glycine (R04951, EC 3.4.11.1, 3.4.11.2, 3.4.11.23, 3.4.13.-). Catalysed by leucyl aminopeptidase: IX91_13240; aminopeptidase N: pepN; dipeptidase D: IX91_12025; PepB aminopeptidase: IX91_02965.
- Glutathione => Glutathione disulfide. 2 Glutathione + ROOH <=> Glutathione disulfide + H2O + ROH (R12578, EC 1.11.1.27). Catalysed by glutathione-dependent peroxiredoxin: IX91_14200.
- NADP+ => NADPH. Isocitrate + NADP+ <=> 2-Oxoglutarate + CO2 + NADPH + H+ (R00267, EC 1.1.1.42). Catalysed by isocitrate dehydrogenase: IX91_05395.
- NADP+ => NADPH. 6-Phospho-D-gluconate + NADP+ <=> D-Ribulose 5-phosphate + CO2 + NADPH + H+ (R01528, EC 1.1.1.44). Catalysed by 6-phosphogluconate dehydrogenase: IX91_17410, IX91_19725.
- NADP+ => NADPH. beta-D-Glucose 6-phosphate + NADP+ <=> D-Glucono-1,5-lactone 6-phosphate + NADPH + H+ (R02736, EC 1.1.1.363, 1.1.1.49). Catalysed by glucose-6-phosphate 1-dehydrogenase: IX91_19715.

[Modules complete in this genome]
- Glutathione biosynthesis, glutamate => glutathione (M00118)
